L-threonine degradation via oxydo-reductase pathway in Dokdonia pacifica

Class: Amino-acid degradation. Proteins placed by automatic annotation (unreviewed entries).

Sub-pathway: glycine from L-threonine
Step 2 of 2: glycine C-acetyltransferase (EC 2.3.1.29). Genes: kbl (SAMN06265376_101917, A0A238WBP2)
  glycine + acetyl-CoA = (2S)-2-amino-3-oxobutanoate + CoA [RHEA:20736]
